Glycine biosynthesis in Mesorhizobium muleiense

Class: Amino-acid biosynthesis. Proteins placed by automatic annotation (unreviewed entries).

Sub-pathway: glycine from L-serine
Step 1 of 1: glycine hydroxymethyltransferase (EC 2.1.2.1). Genes: glyA (SAMN05428953_102623, A0A1G8MQE1), glyA (SAMN05428953_111115, A0A1G8YY26)
  (6R)-5,10-methylene-5,6,7,8-tetrahydrofolate + glycine + H2O = (6S)-5,6,7,8-tetrahydrofolate + L-serine [RHEA:15481]
